Organism: Pisum sativum
Source: MapMan bin assignment (PLAZA 5.0)

Genes assigned to this bin (6):
Psat1g186480, Psat1g186560, Psat4g029960, Psat4g117520, Psat4g218120, Psat5g027320

MapMan bin: Secondary metabolism > terpenoids > methylerythritol phosphate (MEP) pathway > 1-deoxy-D-xylulose 5-phosphate synthase (DXS)
Identifier: 9.1.2.2
Parent bin: Secondary metabolism > terpenoids > methylerythritol phosphate (MEP) pathway
